Methane metabolism - Shewanella eurypsychrophilus
KEGG pathway seur00680
Organism: Shewanella eurypsychrophilus (Prokaryotes > Bacteria > other Gammaproteobacteria > Shewanella)
Genes are placed on KEGG's reference pathway by orthology. The organism may not use every step.
Class: Metabolism > Energy metabolism

Serine biosynthesis, glycerate-3P => serine (module M00020, complete in this genome):
Step 1: 3-Phospho-D-glycerate => 3-Phosphonooxypyruvate. 3-Phospho-D-glycerate + NAD+ <=> 3-Phosphonooxypyruvate + NADH + H+ (R01513, EC 1.1.1.95). Catalysed by D-3-phosphoglycerate dehydrogenase / 2-oxoglutarate reductase: serA (FM038_003665).
Step 2: 3-Phosphonooxypyruvate => O-Phospho-L-serine. O-Phospho-L-serine + 2-Oxoglutarate <=> 3-Phosphonooxypyruvate + L-Glutamate (R04173, EC 2.6.1.52). Catalysed by phosphoserine aminotransferase: serC (FM038_012525).
Step 3: O-Phospho-L-serine => L-Serine. O-Phospho-L-serine + H2O <=> L-Serine + Orthophosphate (R00582, EC 3.1.3.3). Catalysed by phosphoserine phosphatase: serB (FM038_018445).

Formaldehyde assimilation, serine pathway (module M00346, partly present):
Step 1: Glycine => L-Serine. 5,10-Methylenetetrahydrofolate + Glycine + H2O <=> Tetrahydrofolate + L-Serine (R00945, EC 2.1.2.1). Catalysed by glycine hydroxymethyltransferase: FM038_017990.
Step 2: L-Serine => Hydroxypyruvate. L-Serine + Glyoxylate <=> Hydroxypyruvate + Glycine (R00588, EC 2.6.1.45). Catalysed by alanine-glyoxylate transaminase / serine-glyoxylate transaminase / serine-pyruvate transaminase: FM038_002330, FM038_011540.
Step 3: Hydroxypyruvate => D-Glycerate. D-Glycerate + NAD+ <=> Hydroxypyruvate + NADH + H+ (R01388, EC 1.1.1.29). Catalysed by glycerate dehydrogenase: FM038_004880.
Step 4: D-Glycerate => 2-Phospho-D-glycerate. Reaction R08572. No gene is listed for this step.
Step 5: 2-Phospho-D-glycerate <=> Phosphoenolpyruvate. 2-Phospho-D-glycerate <=> Phosphoenolpyruvate + H2O (R00658, EC 4.2.1.11). Catalysed by enolase 1/2/3: eno (FM038_017900).
Step 6: Phosphoenolpyruvate => Oxaloacetate. Orthophosphate + Oxaloacetate <=> H2O + Phosphoenolpyruvate + CO2 (R00345, EC 4.1.1.31). Catalysed by phosphoenolpyruvate carboxylase: ppc (FM038_023415).
Step 7: Oxaloacetate => (S)-Malate. (S)-Malate + NAD+ <=> Oxaloacetate + NADH + H+ (R00342, EC 1.1.1.37). Catalysed by malate dehydrogenase: mdh (FM038_004780).
Step 8: (S)-Malate => L-Malyl-CoA. Reaction R01256. No gene is listed for this step.
Step 9: L-Malyl-CoA => Glyoxylate. Reaction R00473. No gene is listed for this step.
Step 10: Glyoxylate => Glycine. Reaction R00588 (FM038_002330, FM038_011540), as in step 2 of module M00346.

Formaldehyde assimilation, xylulose monophosphate pathway (module M00344, partly present):
Step 1: Formaldehyde => Glycerone. Reaction R01440. No gene is listed for this step.
Step 2: Glycerone => Glycerone phosphate. Reaction R01011. No gene is listed for this step.
Step 3: Glycerone phosphate <=> D-Fructose 1,6-bisphosphate. D-Fructose 1,6-bisphosphate <=> Glycerone phosphate + D-Glyceraldehyde 3-phosphate (R01068, EC 4.1.2.13). Catalysed by fructose-bisphosphate aldolase, class II: fba (FM038_004405).
Step 4: D-Fructose 1,6-bisphosphate => D-Fructose 6-phosphate. D-Fructose 1,6-bisphosphate + H2O <=> D-Fructose 6-phosphate + Orthophosphate (R00762, EC 3.1.3.11). Catalysed by fructose-1,6-bisphosphatase I: FM038_004030.

Further reactions:
* Acetate <=> Acetyl phosphate. ATP + Acetate <=> ADP + Acetyl phosphate (R00315, EC 2.7.2.1). Catalysed by acetate kinase: ackA (FM038_014815).
* Acetyl phosphate <=> Acetyl-CoA. Acetyl-CoA + Orthophosphate <=> CoA + Acetyl phosphate (R00230, EC 2.3.1.8). Catalysed by phosphate acetyltransferase: pta (FM038_014820).
* Acetate <=> Acetyl-CoA. ATP + Acetate + CoA <=> AMP + Diphosphate + Acetyl-CoA (R00235, EC 6.2.1.1). Catalysed by acetyl-CoA synthetase: acs (FM038_014030).
* (2R)-3-Sulfolactate => 3-Sulfopyruvate. (2R)-3-Sulfolactate + NAD+ <=> 3-Sulfopyruvate + NADH + H+ (R07136, EC 1.1.1.37). Catalysed by malate dehydrogenase: mdh.
* L-Serine => 5,10-Methylenetetrahydromethanopterin. L-Serine + 5,6,7,8-Tetrahydromethanopterin <=> 5,10-Methylenetetrahydromethanopterin + Glycine + H2O (R09099, EC 2.1.2.1). Catalysed by glycine hydroxymethyltransferase: FM038_017990.
* 2-Phospho-D-glycerate <=> 3-Phospho-D-glycerate (R01518, EC 5.4.2.12). Catalysed by 2,3-bisphosphoglycerate-independent phosphoglycerate mutase: gpmM (FM038_024935).
* Formate => CO2. Formate + NAD+ <=> H+ + CO2 + NADH (R00519, EC 1.17.1.9). Catalysed by formate dehydrogenase major subunit: FM038_024595, FM038_024620; formate dehydrogenase iron-sulfur subunit: fdxH (FM038_021830), fdh3B (FM038_024590), fdh3B (FM038_024615); formate dehydrogenase subunit gamma: FM038_021835, FM038_023120, FM038_024585, FM038_024610.
* CO2 => Formate. CO2 + Hydrogen <=> Formate (R12754, EC 1.17.98.5). Catalysed by formate dehydrogenase (hydrogenase) / hydrogen-dependent carbon dioxide reductase: fdhF (FM038_008745).
* Pyruvate => Phosphoenolpyruvate. ATP + Pyruvate + H2O <=> AMP + Phosphoenolpyruvate + Orthophosphate (R00199, EC 2.7.9.2). Catalysed by pyruvate, water dikinase: ppsA (FM038_013960).
* Formaldehyde <=> S-(Hydroxymethyl)glutathione. Glutathione + Formaldehyde <=> S-(Hydroxymethyl)glutathione (R06982, EC 4.4.1.22). Catalysed by S-(hydroxymethyl)glutathione synthase: gfa (FM038_023190).
* S-(Hydroxymethyl)glutathione => S-Formylglutathione. S-(Hydroxymethyl)glutathione + NAD+ <=> S-Formylglutathione + NADH + H+ (R06983, EC 1.1.1.284). Catalysed by S-(hydroxymethyl)glutathione dehydrogenase / alcohol dehydrogenase: FM038_005890.
* S-Formylglutathione => Formate. S-Formylglutathione + H2O <=> Formate + Glutathione (R00527, EC 3.1.2.12). Catalysed by S-formylglutathione hydrolase: fghA (FM038_005895).
* Methylamine => N-Methyl-L-glutamate. Methylamine + L-Glutamate <=> Ammonia + N-Methyl-L-glutamate (R01586, EC 2.1.1.21). Catalysed by methylamine---glutamate N-methyltransferase subunit C: FM038_019390.
* Trimethylamine N-oxide => Trimethylamine. Trimethylamine + 2 Ferricytochrome c + H2O <=> Trimethylamine N-oxide + 2 Ferrocytochrome c + 2 H+ (R02560, EC 1.7.2.3). Catalysed by trimethylamine-N-oxide reductase (cytochrome c): torA (FM038_018365).

Other genes on the map:
* torC (FM038_018360): pentaheme c-type cytochrome TorC [K03532]
* torD (FM038_018370): molecular chaperone TorD [K03533]

Modules complete in this genome:
* Serine biosynthesis, glycerate-3P => serine (M00020)
